A KEGG organism pathway
Organism: Yersinia hibernica CFS1934 (Prokaryotes > Bacteria > Enterobacteria > Yersinia)
Projected from a reference pathway through KEGG orthologs, so not all of it need apply to this organism.

## Reaction sequence 1
Step 1: Pimeloyl-[acyl-carrier protein] => 8-Amino-7-oxononanoate. Pimeloyl-[acyl-carrier protein] + L-Alanine <=> 8-Amino-7-oxononanoate + Acyl-carrier protein + CO2 (R10124, EC 2.3.1.47). Catalysed by 8-amino-7-oxononanoate synthase: bioF (D5F51_12465).
Step 2: New starting compound: Pimeloyl-CoA => 8-Amino-7-oxononanoate. Pimeloyl-CoA + L-Alanine <=> 8-Amino-7-oxononanoate + CoA + CO2 (R03210, EC 2.3.1.47). Catalysed by 8-amino-7-oxononanoate synthase: bioF.
Step 3: 8-Amino-7-oxononanoate => 7,8-Diaminononanoate. S-Adenosyl-L-methionine + 8-Amino-7-oxononanoate <=> S-Adenosyl-4-methylthio-2-oxobutanoate + 7,8-Diaminononanoate (R03231, EC 2.6.1.62). Catalysed by adenosylmethionine---8-amino-7-oxononanoate aminotransferase: D5F51_12475.
Step 4: 7,8-Diaminononanoate => Dethiobiotin. ATP + 7,8-Diaminononanoate + CO2 <=> ADP + Orthophosphate + Dethiobiotin (R03182, EC 6.3.3.3). Catalysed by dethiobiotin synthetase: bioD (D5F51_08790), bioD (D5F51_12455).
Step 5: Dethiobiotin => Biotin. Dethiobiotin + Sulfur donor + 2 S-Adenosyl-L-methionine + 2 e- + 2 H+ <=> Biotin + 2 L-Methionine + 2 5'-Deoxyadenosine (R01078, EC 2.8.1.6). Catalysed by biotin synthase: D5F51_12470.

## Reaction sequence 2 (genes listed for only part of it)
Step 1: Malonyl-[acyl-carrier protein] => Malonyl-[acp] methyl ester. S-Adenosyl-L-methionine + Malonyl-[acyl-carrier protein] <=> S-Adenosyl-L-homocysteine + Malonyl-[acp] methyl ester (R09543, EC 2.1.1.197). Catalysed by malonyl-CoA O-methyltransferase: bioC (D5F51_12460).
Step 2: Malonyl-[acp] methyl ester => 3-Ketoglutaryl-[acp] methyl ester. Malonyl-[acp] methyl ester + Malonyl-[acyl-carrier protein] <=> 3-Ketoglutaryl-[acp] methyl ester + CO2 + Acyl-carrier protein (R10115, EC 2.3.1.179, 2.3.1.41). Catalysed by 3-oxoacyl-[acyl-carrier-protein] synthase I: D5F51_04945; 3-oxoacyl-[acyl-carrier-protein] synthase II: fabF (D5F51_06220), D5F51_06510, D5F51_15060.
Step 3: 3-Ketoglutaryl-[acp] methyl ester => 3-Hydroxyglutaryl-[acp] methyl ester. 3-Ketoglutaryl-[acp] methyl ester + NADPH + H+ <=> 3-Hydroxyglutaryl-[acp] methyl ester + NADP+ (R10116, EC 1.1.1.100). Catalysed by 3-oxoacyl-[acyl-carrier protein] reductase: D5F51_08540, fabG (D5F51_06500), D5F51_15045.
Step 4: 3-Hydroxyglutaryl-[acp] methyl ester => Enoylglutaryl-[acp] methyl ester. 3-Hydroxyglutaryl-[acp] methyl ester <=> Enoylglutaryl-[acp] methyl ester + H2O (R10117, EC 4.2.1.59). Catalysed by 3-hydroxyacyl-[acyl-carrier-protein] dehydratase: fabZ (D5F51_17150).
Step 5: Enoylglutaryl-[acp] methyl ester => Glutaryl-[acp] methyl ester. Reaction R10118. No gene is listed for this step.
Step 6: Glutaryl-[acp] methyl ester => 3-Ketopimeloyl-[acp] methyl ester. Glutaryl-[acp] methyl ester + Malonyl-[acyl-carrier protein] <=> 3-Ketopimeloyl-[acp] methyl ester + CO2 + Acyl-carrier protein (R10119, EC 2.3.1.179, 2.3.1.41). Catalysed by 3-oxoacyl-[acyl-carrier-protein] synthase I: D5F51_04945; 3-oxoacyl-[acyl-carrier-protein] synthase II: fabF, D5F51_06510, D5F51_15060.
Step 7: 3-Ketopimeloyl-[acp] methyl ester => 3-Hydroxypimeloyl-[acp] methyl ester. 3-Ketopimeloyl-[acp] methyl ester + NADPH + H+ <=> 3-Hydroxypimeloyl-[acp] methyl ester + NADP+ (R10120, EC 1.1.1.100). Catalysed by 3-oxoacyl-[acyl-carrier protein] reductase: D5F51_08540, fabG, D5F51_15045.
Step 8: 3-Hydroxypimeloyl-[acp] methyl ester => Enoylpimeloyl-[acp] methyl ester. 3-Hydroxypimeloyl-[acp] methyl ester <=> Enoylpimeloyl-[acp] methyl ester + H2O (R10121, EC 4.2.1.59). Catalysed by 3-hydroxyacyl-[acyl-carrier-protein] dehydratase: fabZ.
Step 9: Enoylpimeloyl-[acp] methyl ester => Pimeloyl-[acyl-carrier protein] methyl ester. Reaction R10122. No gene is listed for this step.
Step 10: Pimeloyl-[acyl-carrier protein] methyl ester => Pimeloyl-[acyl-carrier protein]. Pimeloyl-[acyl-carrier protein] methyl ester + H2O <=> Pimeloyl-[acyl-carrier protein] + Methanol (R09725, EC 3.1.1.85). Catalysed by pimeloyl-[acyl-carrier protein] methyl ester esterase: bioH (D5F51_21145).

## Further reactions
8-Amino-7-(carboxyamino)nonanoate => Dethiobiotin. 8-Amino-7-(carboxyamino)nonanoate + ATP <=> Dethiobiotin + ADP + Orthophosphate (R12934, EC 6.3.3.3). Catalysed by dethiobiotin synthetase: bioD.
Biotin => Biotinyl-5'-AMP. ATP + Biotin <=> Diphosphate + Biotinyl-5'-AMP (R01074, EC 6.3.4.15). Catalysed by BirA family transcriptional regulator, biotin operon repressor / biotin---[acetyl-CoA-carboxylase] ligase: birA (D5F51_01480).
Biotinyl-5'-AMP => Holo-[carboxylase]. Biotinyl-5'-AMP + Apo-[carboxylase] <=> AMP + Holo-[carboxylase] (R05145, EC 6.3.4.15). Catalysed by BirA family transcriptional regulator, biotin operon repressor / biotin---[acetyl-CoA-carboxylase] ligase: birA.
Biotin sulfoxide => Biotin. Biotin sulfoxide + NADPH + H+ <=> Biotin + NADP+ + H2O (R10127, EC 1.-.-.-). Catalysed by biotin/methionine sulfoxide reductase: D5F51_17425.

The pathway described above: Biotin metabolism - Yersinia hibernica CFS1934
KEGG pathway yhi00780
Class: Metabolism > Metabolism of cofactors and vitamins

## Modules complete in this genome
Biotin biosynthesis, pimeloyl-ACP/CoA => biotin (M00123)
